# External stimuli response > pathogen > defense mechanisms > defensin activities > defensin (PDF3)

Organism: Brassica napus
Source: MapMan bin assignment (PLAZA 5.0)

Genes assigned to this bin (59):
C03p88270, C08p52600, A03p58890, C03p89470, A07p12290, A09p53240, A03p59420, A08p19430, C06p05340, C03p88220, A03p65360, A09p63510, A05p34850, C04p37920, A09p04690, A07p30920, C06p27230, A04p01250, C07p58660, A08p19440, C06p27240, C03p88930, C04p55820, C06p15950, C07p57450,
A05p14020, C08p01200, A03p59410, C06p27200, A03p59250, C07p57430, C06p15940, C05p52700, C05p26930, C07p56860, A03p60770, A08p01050, C07p57440, C06p05280, C04p06880, C06p27260, A08p18850, C06p27210, A07p12270, A05p05960, C09p05000, C07p62500, A09p37890, C06p27220, C06p05310,
A07p25360, A08p18860, C04p29510, C06p35910, A08p36870, A03p59430, C04p42510, A03p59240, A04p20120

Identifier: 26.9.3.2.3
Parent bin: External stimuli response > pathogen > defense mechanisms > defensin activities
